CTP biosynthesis via de novo pathway in Trachymyrmex cornetzi

Class: Pyrimidine metabolism. Proteins placed by automatic annotation (unreviewed entries).

Sub-pathway: CTP from UDP
Step 2 of 2: CTP synthase (glutamine hydrolyzing) (EC 6.3.4.2). Genes: ALC57_06836 (A0A195E7Y4)
  UTP + L-glutamine + ATP + H2O = CTP + L-glutamate + ADP + phosphate + 2 H(+) [RHEA:26426]
